A KEGG organism pathway
Organism: Panthera leo (lion) (Eukaryotes > Animals > Mammals > Carnivora)
Genes are placed on KEGG's reference pathway by orthology. The organism may not use every step.

Genes
  POLE (122203451): DNA polymerase epsilon subunit 1 [K02324; EC 2.7.7.7]
  POLE2 (122222530): DNA polymerase epsilon subunit 2 [K02325; EC 2.7.7.7]
  POLE3 (122205123): DNA polymerase epsilon subunit 3 [K02326; EC 2.7.7.7]
  POLD1 (122208350): DNA polymerase delta subunit 1 [K02327; EC 2.7.7.7]
  POLD2 (122205044): DNA polymerase delta subunit 2 [K02328]
  POLB (122217579): DNA polymerase beta [K02330; EC 2.7.7.7, 4.2.99.-]
  POLG (122221618): DNA polymerase gamma 1 [K02332; EC 2.7.7.7]
  POLG2 (122206987): DNA polymerase gamma 2 [K02333]
  POLD3 (122199465): DNA polymerase delta subunit 3 [K03504]
  POLD4 (122200737): DNA polymerase delta subunit 4 [K03505]
  POLE4 (122215067): DNA polymerase epsilon subunit 4 [K03506; EC 2.7.7.7]
  POLL (122202822): DNA polymerase lambda [K03512; EC 2.7.7.7, 4.2.99.-]
  MUTYH (122226919): A/G-specific adenine glycosylase [K03575; EC 3.2.2.31]
  UNG (122203179): uracil-DNA glycosylase [K03648; EC 3.2.2.27]
  MPG (122210361): DNA-3-methyladenine glycosylase [K03652; EC 3.2.2.21]
  OGG1 (122203605): N-glycosylase/DNA lyase [K03660; EC 3.2.2.-, 4.2.99.18]
  FEN1 (122200664): flap endonuclease-1 [K04799; EC 3.1.-.-]
  PCNA (122215782): proliferating cell nuclear antigen [K04802]
  PARG (122201974): poly(ADP-ribose) glycohydrolase [K07759; EC 3.2.1.143]
  PNKP (122208606): bifunctional polynucleotide phosphatase/kinase [K08073; EC 3.1.3.32, 2.7.1.78]
  NEIL1 (122221776): endonuclease VIII-like 1 [K10567; EC 3.2.2.-, 4.2.99.18]
  NEIL2 (122217687): endonuclease VIII-like 2 [K10568; EC 3.2.2.-, 4.2.99.18]
  NEIL3 (122217347): endonuclease VIII-like 3 [K10569; EC 3.2.2.-, 4.2.99.18]
  LIG1 (122208316): DNA ligase 1 [K10747; EC 6.5.1.1, 6.5.1.6, 6.5.1.7]
  RFC1 (122218312): replication factor C subunit 1 [K10754]
  RFC2 (122209961): replication factor C subunit 2/4 [K10755]
  RFC4 (122229745): replication factor C subunit 2/4 [K10755]
  RFC5 (122203183): replication factor C subunit 3/5 [K10756]
  RFC3 (122227445): replication factor C subunit 3/5 [K10756]
  APEX1 (122222265): AP endonuclease 1 [K10771; EC 3.1.11.2]
  NTHL1 (122210239): endonuclease III [K10773; EC 3.2.2.-, 4.2.99.18]
  LIG3 (122206838): DNA ligase 3 [K10776; EC 6.5.1.1]
  PARP4 (122212968): protein mono-ADP-ribosyltransferase 3/4 [K10798; EC 2.4.2.-]
  PARP3 (122214414): protein mono-ADP-ribosyltransferase 3/4 [K10798; EC 2.4.2.-]
  SMUG1 (122224631): single-strand selective monofunctional uracil DNA glycosylase [K10800; EC 3.2.2.-]
  MBD4 (122204056): methyl-CpG-binding domain protein 4 [K10801; EC 3.2.2.-]
  HMGB1 (122223767): high mobility group protein B1 [K10802]
  122225644: high mobility group protein B1 [K10802]
  XRCC1 (122208337): DNA-repair protein XRCC1 [K10803]
  TDP1 (122223040): tyrosyl-DNA phosphodiesterase 1 [K10862; EC 3.1.4.-]
  APTX (122205609): aprataxin [K10863; EC 3.6.1.70, 3.6.1.71, 3.6.1.72]
  ADPRS (122226959): poly(ADP-ribose) glycohydrolase ARH3 [K11687; EC 3.2.1.143]
  TDG (122225015): thymine-DNA glycosylase [K20813; EC 3.2.2.29]
  PARP1 (122211686): poly [ADP-ribose] polymerase 1 [K24070; EC 2.4.2.30]
  PARP2 (122222260): poly [ADP-ribose] polymerase 2 [K28005; EC 2.4.2.30]

Name of this pathway: Base excision repair - Panthera leo (lion)
KEGG pathway plez03410
Class: Genetic Information Processing > Replication and repair
